Glycolysis in Caldicellulosiruptor obsidiansis OB47

Class: Carbohydrate degradation. Proteins placed by automatic annotation (unreviewed entries).

Sub-pathway: D-glyceraldehyde 3-phosphate and glycerone phosphate from D-glucose
Step 3 of 4: diphosphate--fructose-6-phosphate 1-phosphotransferase (EC 2.7.1.90). Genes: pfp (COB47_1636, D9TFE9)
  beta-D-fructose 6-phosphate + diphosphate = beta-D-fructose 1,6-bisphosphate + phosphate + H(+) [RHEA:13613]
Step 3 of 4: 6-phosphofructokinase (EC 2.7.1.11). Genes: pfkA (COB47_1292, D9TKQ2)
  beta-D-fructose 6-phosphate + ATP = beta-D-fructose 1,6-bisphosphate + ADP + H(+) [RHEA:16109]

Sub-pathway: pyruvate from D-glyceraldehyde 3-phosphate
Step 2 of 5: phosphoglycerate kinase (EC 2.7.2.3); triose-phosphate isomerase (EC 5.3.1.1). Genes: tpiA (COB47_1148, D9TKB5)
  (2R)-3-phosphoglycerate + ATP = (2R)-3-phospho-glyceroyl phosphate + ADP [RHEA:14801]
  D-glyceraldehyde 3-phosphate = dihydroxyacetone phosphate [RHEA:18585]
Step 3 of 5: phosphoglycerate mutase (2,3-diphosphoglycerate-dependent) (EC 5.4.2.11); phosphoglycerate mutase (2,3-diphosphoglycerate-independent) (EC 5.4.2.12). Genes: gpmI (COB47_1149, D9TKB6)
  (2R)-2-phosphoglycerate = (2R)-3-phosphoglycerate [RHEA:15901]
Step 4 of 5: phosphopyruvate hydratase (EC 4.2.1.11). Genes: eno (COB47_1150, D9TKB7)
  (2R)-2-phosphoglycerate = phosphoenolpyruvate + H2O [RHEA:10164]
Step 5 of 5: pyruvate kinase (EC 2.7.1.40). Genes: COB47_1291 (D9TKQ1)
  pyruvate + ATP = phosphoenolpyruvate + ADP + H(+) [RHEA:18157]
